MapMan bin: Vesicle trafficking > endocytic trafficking
Species: Setaria italica
Database: MapMan bin assignment (PLAZA 5.0)
Identifier: 22.4
Parent bin: Vesicle trafficking
Child terms with annotated genes: Vesicle trafficking > endocytic trafficking > ESCRT-mediated sorting (40); Vesicle trafficking > endocytic trafficking > Retromer-mediated protein recycling (10); Vesicle trafficking > endocytic trafficking > ubiquitylated cargo adaptation (14); Vesicle trafficking > endocytic trafficking > endocytic recycling (6); Vesicle trafficking > endocytic trafficking > clathrin-independent machinery (1)

Vesicle trafficking > endocytic trafficking > ESCRT-mediated sorting (40):
Seita.1G080500, Seita.1G081800, Seita.1G219300, Seita.2G091300, Seita.2G283200, Seita.2G295800, Seita.2G297100, Seita.2G313000, Seita.2G314500, Seita.2G363000, Seita.2G400000, Seita.3G115200, Seita.4G136700, Seita.4G202400, Seita.4G220300, Seita.4G254600, Seita.4G283000, Seita.5G067900, Seita.5G097000, Seita.5G226800, Seita.5G250900, Seita.5G275900, Seita.5G288500, Seita.5G340600, Seita.5G356500,
Seita.6G045300, Seita.6G062800, Seita.7G183700, Seita.8G009200, Seita.8G248400, Seita.9G087800, Seita.9G120600, Seita.9G159700, Seita.9G193700, Seita.9G223700, Seita.9G463700, Seita.9G463900, Seita.9G464100, Seita.9G464200, Seita.9G513800

Vesicle trafficking > endocytic trafficking > Retromer-mediated protein recycling (10):
Seita.1G009600, Seita.1G054900, Seita.3G207200, Seita.3G280900, Seita.3G358300, Seita.5G365800, Seita.5G391000, Seita.7G327700, Seita.8G015300, Seita.9G051300

Vesicle trafficking > endocytic trafficking > ubiquitylated cargo adaptation (14):
Seita.1G121600, Seita.1G283200, Seita.3G206600, Seita.3G282900, Seita.4G162300, Seita.5G008700, Seita.5G159400, Seita.5G179000, Seita.5G253300, Seita.5G364900, Seita.6G008500, Seita.8G067700, Seita.9G207100, Seita.9G307300

Vesicle trafficking > endocytic trafficking > endocytic recycling (6):
Seita.1G081300, Seita.2G085300, Seita.3G031700, Seita.3G312900, Seita.3G356500, Seita.4G253900

Vesicle trafficking > endocytic trafficking > clathrin-independent machinery (1):
- Seita.9G218900
